Organism: Ananas comosus
Source: MapMan bin assignment (PLAZA 5.0)

Genes assigned to this bin (1):
- Aco005939

MapMan bin: Coenzyme metabolism > iron-sulfur cluster assembly machinery > plastidial SUF system > transfer phase > scaffold protein (HCF101)
Identifier: 7.11.1.2.3
Parent bin: Coenzyme metabolism > iron-sulfur cluster assembly machinery > plastidial SUF system > transfer phase
